One subsystem of 1769779.3 (emmamglass/ProbioticsAndWomensHealth), a genome-scale metabolic model of Microbulbifer aggregans: 20 reactions and 16 genes.
The model file names no subsystems; reactions are grouped by the subsystem or pathway that their identifiers have in BiGG, VMH, KEGG or MetaCyc, so a group may be only a fragment of its pathway.
Gene identifiers with a prefix, such as hya:HY04AAS1_1631, appear to be sequence matches in KEGG and can belong to other species.

- Chloral hydrate + NADH + H+ <=> Trichloroethanol + H2O + NAD in the cytosol. Trichloroethanol:NAD+ oxidoreductase (EC 1.1.1.1), encoded by hya:HY04AAS1_1631 or micc:AUP74_00267 or smd:Smed_2128 or add:HUW48_05535 or xom:XOO1325.
- 2,3-Epoxyaflatoxin B1 + GSH <=> Aflatoxin B1exo-8,9-epoxide-GSH in the cytosol. glutathione-S-transferase (EC 2.5.1.18), encoded by micc:AUP74_00868 or micc:AUP74_02903 or calt:Cal6303_0328 or micc:AUP74_00249 or thi:THI_2919 or micc:AUP74_02782 or micc:AUP74_00520 or sjp:SJA_C1-19860 or lmir:NCTC12852_01312 or rbd:ALSL_1589 or bxe:Bxe_B1268.
- 2,2-Dichlorooxirane + GSH <=> 2-(S-Glutathionyl)acetyl chloride + Cl- + H+ in the cytosol. 1,1-Dichloroethylene-Epoxide:Glutathione S-(Chloroepoxyethyl)Transferase [2-(S-Glutathionyl)Acetyl-Chloride-Forming] (EC 2.5.1.18), encoded by micc:AUP74_00868 or micc:AUP74_02903 or calt:Cal6303_0328 or micc:AUP74_00249 or thi:THI_2919 or micc:AUP74_02782 or micc:AUP74_00520 or sjp:SJA_C1-19860 or lmir:NCTC12852_01312 or rbd:ALSL_1589 or bxe:Bxe_B1268.
- TCE + GSH <=> DCVG + H+ + Cl- in the cytosol. Trichloroethene:Glutathione S-(1,2-Dichlorovinyl)Transferase (EC 2.5.1.18), encoded by micc:AUP74_00868 or micc:AUP74_02903 or calt:Cal6303_0328 or micc:AUP74_00249 or thi:THI_2919 or micc:AUP74_02782 or micc:AUP74_00520 or sjp:SJA_C1-19860 or lmir:NCTC12852_01312 or rbd:ALSL_1589 or bxe:Bxe_B1268.
- GSH + 2-(S-Glutathionyl)acetyl chloride <=> 2-(S-Glutathionyl)acetyl glutathione + H+ + Cl- in the cytosol. 2-(S-Glutathionyl)Acetyl-Chloride:Glutathione 2-(S-Glutathionyl)Acetyltransferase (EC 2.5.1.18), encoded by micc:AUP74_00868 or micc:AUP74_02903 or calt:Cal6303_0328 or micc:AUP74_00249 or thi:THI_2919 or micc:AUP74_02782 or micc:AUP74_00520 or sjp:SJA_C1-19860 or lmir:NCTC12852_01312 or rbd:ALSL_1589 or bxe:Bxe_B1268.
- Chloroacetyl chloride + GSH <=> S-(2-Chloroacetyl)glutathione + H+ + Cl- in the cytosol. Chloroacetyl-Chloride:Glutathione S-Chloroacetyltransferase (EC 2.5.1.18), encoded by micc:AUP74_00868 or micc:AUP74_02903 or calt:Cal6303_0328 or micc:AUP74_00249 or thi:THI_2919 or micc:AUP74_02782 or micc:AUP74_00520 or sjp:SJA_C1-19860 or lmir:NCTC12852_01312 or rbd:ALSL_1589 or bxe:Bxe_B1268.
- 1-Nitronaphthalene-5,6-oxide + GSH <=> 1-Nitro-5-hydroxy-6-glutathionyl-5,6-dihydronaphthalene in the cytosol. 1-Nitro-5-Hydroxy-6-Glutathionyl-5,6-Dihydronaphthalene Glutathione-Lyase (Epoxide-Forming) (EC 2.5.1.18), encoded by micc:AUP74_00868 or micc:AUP74_02903 or calt:Cal6303_0328 or micc:AUP74_00249 or thi:THI_2919 or micc:AUP74_02782 or micc:AUP74_00520 or sjp:SJA_C1-19860 or lmir:NCTC12852_01312 or rbd:ALSL_1589 or bxe:Bxe_B1268.
- 1-Nitronaphthalene-7,8-oxide + GSH <=> 1-Nitro-7-hydroxy-8-glutathionyl-7,8-dihydronaphthalene in the cytosol. 1-Nitro-7-Hydroxy-8-Glutathionyl-7,8-Dihydronaphthalene Glutathione-Lyase (Epoxide-Forming) (EC 2.5.1.18), encoded by micc:AUP74_00868 or micc:AUP74_02903 or calt:Cal6303_0328 or micc:AUP74_00249 or thi:THI_2919 or micc:AUP74_02782 or micc:AUP74_00520 or sjp:SJA_C1-19860 or lmir:NCTC12852_01312 or rbd:ALSL_1589 or bxe:Bxe_B1268.
- Bromobenzene-2,3-oxide + GSH <=> 2,3-Dihydro-2-S-glutathionyl-3-hydroxy bromobenzene in the cytosol. 2,3-Dihydro-2-S-Glutathionyl-3-Hydroxy Bromobenzene Glutathione-Lyase (Epoxide-Forming) (EC 2.5.1.18), encoded by micc:AUP74_00868 or micc:AUP74_02903 or calt:Cal6303_0328 or micc:AUP74_00249 or thi:THI_2919 or micc:AUP74_02782 or micc:AUP74_00520 or sjp:SJA_C1-19860 or lmir:NCTC12852_01312 or rbd:ALSL_1589 or bxe:Bxe_B1268.
- Benzo[a]pyrene-cis-7,8-dihydrodiol + GSH <=> 7,8-Dihydro-7-hydroxy-8-S-glutathionyl-benzo[a]pyrene + H2O in the cytosol. 7,8-dihydro-7-hydroxy-8-S-glutathionyl-benzo[a]pyrene hydrolase (EC 2.5.1.18), encoded by micc:AUP74_00868 or micc:AUP74_02903 or calt:Cal6303_0328 or micc:AUP74_00249 or thi:THI_2919 or micc:AUP74_02782 or micc:AUP74_00520 or sjp:SJA_C1-19860 or lmir:NCTC12852_01312 or rbd:ALSL_1589 or bxe:Bxe_B1268.
- (1S,2R)-Naphthalene epoxide + GSH <=> (1S)-Hydroxy-(2S)-glutathionyl-1,2-dihydronaphthalene in the cytosol. (1S)-Hydroxy-(2S)-Glutathionyl-1,2-Dihydronaphthalene Glutathione-Lyase (Epoxide-Forming) (EC 2.5.1.18), encoded by micc:AUP74_00868 or micc:AUP74_02903 or calt:Cal6303_0328 or micc:AUP74_00249 or thi:THI_2919 or micc:AUP74_02782 or micc:AUP74_00520 or sjp:SJA_C1-19860 or lmir:NCTC12852_01312 or rbd:ALSL_1589 or bxe:Bxe_B1268.
- 2,2-Dichloroacetaldehyde + GSH <=> S-(2,2-Dichloro-1-hydroxy)ethyl glutathione in the cytosol. S-(2,2-Dichloro-1-Hydroxy)Ethyl-Glutathione 2,2-Dichloroacetaldehyde-Lyase (Glutathione-Forming) (EC 2.5.1.18), encoded by micc:AUP74_00868 or micc:AUP74_02903 or calt:Cal6303_0328 or micc:AUP74_00249 or thi:THI_2919 or micc:AUP74_02782 or micc:AUP74_00520 or sjp:SJA_C1-19860 or lmir:NCTC12852_01312 or rbd:ALSL_1589 or bxe:Bxe_B1268.
- Benzo[a]pyrene-4,5-oxide + GSH <=> 4,5-Dihydro-4-hydroxy-5-S-glutathionyl-benzo[a]pyrene in the cytosol. 4,5-Dihydro-4-Hydroxy-5-S-Glutathionyl-Benzo[A]Pyrene Glutathione-Lyase (Epoxide-Forming) (EC 2.5.1.18), encoded by micc:AUP74_00868 or micc:AUP74_02903 or calt:Cal6303_0328 or micc:AUP74_00249 or thi:THI_2919 or micc:AUP74_02782 or micc:AUP74_00520 or sjp:SJA_C1-19860 or lmir:NCTC12852_01312 or rbd:ALSL_1589 or bxe:Bxe_B1268.
- 2-Bromoacetaldehyde + GSH <=> HBr + S-(Formylmethyl)glutathione + H+ in the cytosol. 2-Bromoacetaldehyde:Glutathione S-(Formylmethyl)Transferase (EC 2.5.1.18), encoded by micc:AUP74_00868 or micc:AUP74_02903 or calt:Cal6303_0328 or micc:AUP74_00249 or thi:THI_2919 or micc:AUP74_02782 or micc:AUP74_00520 or sjp:SJA_C1-19860 or lmir:NCTC12852_01312 or rbd:ALSL_1589 or bxe:Bxe_B1268.
- 1,2-Dibromoethane + GSH <=> Glutathione episulfonium ion + H+ + 2 HBr in the cytosol. 1,2-Dibromoethane:Glutathione Ethylenetransferase (EC 2.5.1.18), encoded by micc:AUP74_00868 or micc:AUP74_02903 or calt:Cal6303_0328 or micc:AUP74_00249 or thi:THI_2919 or micc:AUP74_02782 or micc:AUP74_00520 or sjp:SJA_C1-19860 or lmir:NCTC12852_01312 or rbd:ALSL_1589 or bxe:Bxe_B1268.
- GSH + (1S,2R)-Naphthalene epoxide <=> (1R)-Glutathionyl-(2R)-hydroxy-1,2-dihydronaphthalene in the cytosol. (1R)-Glutathionyl-(2R)-Hydroxy-1,2-Dihydronaphthalene Glutathione-Lyase (Epoxide-Forming) (EC 2.5.1.18), encoded by micc:AUP74_00868 or micc:AUP74_02903 or calt:Cal6303_0328 or micc:AUP74_00249 or thi:THI_2919 or micc:AUP74_02782 or micc:AUP74_00520 or sjp:SJA_C1-19860 or lmir:NCTC12852_01312 or rbd:ALSL_1589 or bxe:Bxe_B1268.
- Bromobenzene-3,4-oxide + GSH <=> 3,4-Dihydro-3-hydroxy-4-S-glutathionyl bromobenzene in the cytosol. 3,4-Dihydro-3-Hydroxy-4-S-Glutathionyl Bromobenzene Glutathione-Lyase (Epoxide-Forming) (EC 2.5.1.18), encoded by micc:AUP74_00868 or micc:AUP74_02903 or calt:Cal6303_0328 or micc:AUP74_00249 or thi:THI_2919 or micc:AUP74_02782 or micc:AUP74_00520 or sjp:SJA_C1-19860 or lmir:NCTC12852_01312 or rbd:ALSL_1589 or bxe:Bxe_B1268.
- GSH + 1-Nitronaphthalene-5,6-oxide <=> 1-Nitro-5-glutathionyl-6-hydroxy-5,6-dihydronaphthalene in the cytosol. 1-Nitro-5-Glutathionyl-6-Hydroxy-5,6-Dihydronaphthalene Glutathione-Lyase (Epoxide-Forming) (EC 2.5.1.18), encoded by micc:AUP74_00868 or micc:AUP74_02903 or calt:Cal6303_0328 or micc:AUP74_00249 or thi:THI_2919 or micc:AUP74_02782 or micc:AUP74_00520 or sjp:SJA_C1-19860 or lmir:NCTC12852_01312 or rbd:ALSL_1589 or bxe:Bxe_B1268.
- (1R,2S)-Naphthalene epoxide + GSH <=> (1R)-Hydroxy-(2R)-glutathionyl-1,2-dihydronaphthalene in the cytosol. (1R)-Hydroxy-(2R)-Glutathionyl-1,2-Dihydronaphthalene Glutathione-Lyase (Epoxide-Forming) (EC 2.5.1.18), encoded by micc:AUP74_00868 or micc:AUP74_02903 or calt:Cal6303_0328 or micc:AUP74_00249 or thi:THI_2919 or micc:AUP74_02782 or micc:AUP74_00520 or sjp:SJA_C1-19860 or lmir:NCTC12852_01312 or rbd:ALSL_1589 or bxe:Bxe_B1268.
- GSH + 1-Nitronaphthalene-7,8-oxide <=> 1-Nitro-7-glutathionyl-8-hydroxy-7,8-dihydronaphthalene in the cytosol. 1-Nitro-7-Glutathionyl-8-Hydroxy-7,8-Dihydronaphthalene Glutathione-Lyase (Epoxide-Forming) (EC 2.5.1.18), encoded by micc:AUP74_00868 or micc:AUP74_02903 or calt:Cal6303_0328 or micc:AUP74_00249 or thi:THI_2919 or micc:AUP74_02782 or micc:AUP74_00520 or sjp:SJA_C1-19860 or lmir:NCTC12852_01312 or rbd:ALSL_1589 or bxe:Bxe_B1268.

Genes: hya:HY04AAS1_1631, micc:AUP74_00267, smd:Smed_2128, add:HUW48_05535, xom:XOO1325, micc:AUP74_00868, micc:AUP74_02903, calt:Cal6303_0328, micc:AUP74_00249, thi:THI_2919, micc:AUP74_02782, micc:AUP74_00520, sjp:SJA_C1-19860, lmir:NCTC12852_01312, rbd:ALSL_1589, bxe:Bxe_B1268

Subsystem: Metabolism of xenobiotics by cytochrome P450